Metabolism of xenobiotics by cytochrome P450 - Parus major (Great Tit)
KEGG pathway pmaj00980
Organism: Parus major (Great Tit) (Eukaryotes > Animals > Birds > Passeriformes)
The steps and any description are KEGG's general ones. This genome's genes are matched to them by orthology.
Class: Metabolism > Xenobiotics biodegradation and metabolism

[Reactions]
(1R,2S)-Naphthalene 1,2-oxide => (1R)-Hydroxy-(2R)-glutathionyl-1,2-dihydronaphthalene. (1R,2S)-Naphthalene 1,2-oxide + Glutathione <=> (1R)-Hydroxy-(2R)-glutathionyl-1,2-dihydronaphthalene (R07002, EC 2.5.1.18). Catalysed by glutathione S-transferase: 107202308, 107202444, 107202465, MGST1 (107205098), 107206725, MGST3 (107208326), 107211696, 107211697, 107214729; prostaglandin-H2 D-isomerase / glutathione transferase: HPGDS (107203035); glutathione S-transferase kappa 1: GSTK1 (107206278).
(1R,2S)-Naphthalene 1,2-oxide => 1,2-Dihydronaphthalene-1,2-diol. (1R,2S)-Naphthalene 1,2-oxide + H2O <=> 1,2-Dihydronaphthalene-1,2-diol (R07013, EC 3.3.2.9). Catalysed by microsomal epoxide hydrolase: 107201686, EPHX1 (107201817).
1,2-Dihydronaphthalene-1,2-diol => Naphthalene-1,2-diol. 1,2-Dihydronaphthalene-1,2-diol + NADP+ <=> Naphthalene-1,2-diol + NADPH + H+ (R07015, EC 1.3.1.20). Catalysed by dihydrodiol dehydrogenase / D-xylose 1-dehydrogenase (NADP): DHDH (107199051).
(1S,2R)-Naphthalene 1,2-oxide => (1R)-Glutathionyl-(2R)-hydroxy-1,2-dihydronaphthalene. (1S,2R)-Naphthalene 1,2-oxide + Glutathione <=> (1R)-Glutathionyl-(2R)-hydroxy-1,2-dihydronaphthalene (R07003, EC 2.5.1.18). Catalysed by glutathione S-transferase: 107202308, 107202444, 107202465, MGST1, 107206725, MGST3, 107211696, 107211697, 107214729; prostaglandin-H2 D-isomerase / glutathione transferase: HPGDS; glutathione S-transferase kappa 1: GSTK1.
(1S,2R)-Naphthalene 1,2-oxide => (1S)-Hydroxy-(2S)-glutathionyl-1,2-dihydronaphthalene. (1S,2R)-Naphthalene 1,2-oxide + Glutathione <=> (1S)-Hydroxy-(2S)-glutathionyl-1,2-dihydronaphthalene (R07004, EC 2.5.1.18). Catalysed by glutathione S-transferase: 107202308, 107202444, 107202465, MGST1, 107206725, MGST3, 107211696, 107211697, 107214729; prostaglandin-H2 D-isomerase / glutathione transferase: HPGDS; glutathione S-transferase kappa 1: GSTK1.
(1S,2R)-Naphthalene 1,2-oxide => 1,2-Dihydronaphthalene-1,2-diol. (1S,2R)-Naphthalene 1,2-oxide + H2O <=> 1,2-Dihydronaphthalene-1,2-diol (R07014, EC 3.3.2.9). Catalysed by microsomal epoxide hydrolase: 107201686, EPHX1.
1-Nitronaphthalene-7,8-oxide => 1-Nitro-7-hydroxy-8-glutathionyl-7,8-dihydronaphthalene. 1-Nitronaphthalene-7,8-oxide + Glutathione <=> 1-Nitro-7-hydroxy-8-glutathionyl-7,8-dihydronaphthalene (R07023, EC 2.5.1.18). Catalysed by glutathione S-transferase: 107202308, 107202444, 107202465, MGST1, 107206725, MGST3, 107211696, 107211697, 107214729; prostaglandin-H2 D-isomerase / glutathione transferase: HPGDS; glutathione S-transferase kappa 1: GSTK1.
1-Nitronaphthalene-7,8-oxide => 1-Nitro-7-glutathionyl-8-hydroxy-7,8-dihydronaphthalene. 1-Nitronaphthalene-7,8-oxide + Glutathione <=> 1-Nitro-7-glutathionyl-8-hydroxy-7,8-dihydronaphthalene (R07024, EC 2.5.1.18). Catalysed by glutathione S-transferase: 107202308, 107202444, 107202465, MGST1, 107206725, MGST3, 107211696, 107211697, 107214729; prostaglandin-H2 D-isomerase / glutathione transferase: HPGDS; glutathione S-transferase kappa 1: GSTK1.
1-Nitronaphthalene-5,6-oxide => 1-Nitro-5-hydroxy-6-glutathionyl-5,6-dihydronaphthalene. 1-Nitronaphthalene-5,6-oxide + Glutathione <=> 1-Nitro-5-hydroxy-6-glutathionyl-5,6-dihydronaphthalene (R07025, EC 2.5.1.18). Catalysed by glutathione S-transferase: 107202308, 107202444, 107202465, MGST1, 107206725, MGST3, 107211696, 107211697, 107214729; prostaglandin-H2 D-isomerase / glutathione transferase: HPGDS; glutathione S-transferase kappa 1: GSTK1.
1-Nitronaphthalene-5,6-oxide => 1-Nitro-5-glutathionyl-6-hydroxy-5,6-dihydronaphthalene. 1-Nitronaphthalene-5,6-oxide + Glutathione <=> 1-Nitro-5-glutathionyl-6-hydroxy-5,6-dihydronaphthalene (R07026, EC 2.5.1.18). Catalysed by glutathione S-transferase: 107202308, 107202444, 107202465, MGST1, 107206725, MGST3, 107211696, 107211697, 107214729; prostaglandin-H2 D-isomerase / glutathione transferase: HPGDS; glutathione S-transferase kappa 1: GSTK1.
1-Nitronaphthalene-5,6-oxide => 1-Nitro-5,6-dihydroxy-dihydronaphthalene. 1-Nitronaphthalene-5,6-oxide + H2O <=> 1-Nitro-5,6-dihydroxy-dihydronaphthalene (R07027, EC 3.3.2.9). Catalysed by microsomal epoxide hydrolase: 107201686, EPHX1.
Bromobenzene-3,4-oxide => 3,4-Dihydro-3-hydroxy-4-S-glutathionyl bromobenzene. Bromobenzene-3,4-oxide + Glutathione <=> 3,4-Dihydro-3-hydroxy-4-S-glutathionyl bromobenzene (R07069, EC 2.5.1.18). Catalysed by glutathione S-transferase: 107202308, 107202444, 107202465, MGST1, 107206725, MGST3, 107211696, 107211697, 107214729; prostaglandin-H2 D-isomerase / glutathione transferase: HPGDS; glutathione S-transferase kappa 1: GSTK1.
Bromobenzene-3,4-oxide => Bromobenzene-3,4-dihydrodiol. Bromobenzene-3,4-oxide + H2O <=> Bromobenzene-3,4-dihydrodiol (R07071, EC 3.3.2.9). Catalysed by microsomal epoxide hydrolase: 107201686, EPHX1.
Bromobenzene-2,3-oxide => 2,3-Dihydro-2-S-glutathionyl-3-hydroxy bromobenzene. Bromobenzene-2,3-oxide + Glutathione <=> 2,3-Dihydro-2-S-glutathionyl-3-hydroxy bromobenzene (R07070, EC 2.5.1.18). Catalysed by glutathione S-transferase: 107202308, 107202444, 107202465, MGST1, 107206725, MGST3, 107211696, 107211697, 107214729; prostaglandin-H2 D-isomerase / glutathione transferase: HPGDS; glutathione S-transferase kappa 1: GSTK1.
Bromobenzene-2,3-oxide => Bromobenzene-2,3-dihydrodiol. Bromobenzene-2,3-oxide + H2O <=> Bromobenzene-2,3-dihydrodiol (R07072, EC 3.3.2.9). Catalysed by microsomal epoxide hydrolase: 107201686, EPHX1.
Benzo[a]pyrene => Benzo[a]pyrene-4,5-oxide + Benzo[a]pyrene-9,10-oxide + Benzo[a]pyrene-7,8-oxide. Benzo[a]pyrene + NADPH + Oxygen + H+ <=> Benzo[a]pyrene-9,10-oxide + NADP+ + H2O (R07079, EC 1.14.14.1). Catalysed by cytochrome P450 family 1 subfamily B1: 107202509.
Benzo[a]pyrene-7,8-oxide => Benzo[a]pyrene-7,8-dihydrodiol. Benzo[a]pyrene-7,8-oxide + H2O <=> Benzo[a]pyrene-7,8-dihydrodiol (R07082, EC 3.3.2.9). Catalysed by microsomal epoxide hydrolase: 107201686, EPHX1.
Benzo[a]pyrene-7,8-dihydrodiol => 7,8-Dihydro-7-hydroxy-8-S-glutathionyl-benzo[a]pyrene. Benzo[a]pyrene-7,8-dihydrodiol + Glutathione <=> 7,8-Dihydro-7-hydroxy-8-S-glutathionyl-benzo[a]pyrene + H2O (R07084, EC 2.5.1.18). Catalysed by glutathione S-transferase: 107202308, 107202444, 107202465, MGST1, 107206725, MGST3, 107211696, 107211697, 107214729; prostaglandin-H2 D-isomerase / glutathione transferase: HPGDS; glutathione S-transferase kappa 1: GSTK1.
Benzo[a]pyrene-7,8-dihydrodiol => Benzo[a]pyrene-7,8-dihydrodiol-9,10-oxide. Benzo[a]pyrene-7,8-dihydrodiol + NADPH + Oxygen + H+ <=> Benzo[a]pyrene-7,8-dihydrodiol-9,10-oxide + NADP+ + H2O (R07085, EC 1.14.14.1). Catalysed by cytochrome P450 family 1 subfamily B1: 107202509.
9-Hydroxybenzo[a]pyrene => 9-Hydroxybenzo[a]pyrene-4,5-oxide. 9-Hydroxybenzo[a]pyrene + NADPH + Oxygen + H+ <=> 9-Hydroxybenzo[a]pyrene-4,5-oxide + NADP+ + H2O (R07087, EC 1.14.14.1). Catalysed by cytochrome P450 family 1 subfamily B1: 107202509.
Benzo[a]pyrene-4,5-oxide => 4,5-Dihydro-4-hydroxy-5-S-glutathionyl-benzo[a]pyrene. Benzo[a]pyrene-4,5-oxide + Glutathione <=> 4,5-Dihydro-4-hydroxy-5-S-glutathionyl-benzo[a]pyrene (R07083, EC 2.5.1.18). Catalysed by glutathione S-transferase: 107202308, 107202444, 107202465, MGST1, 107206725, MGST3, 107211696, 107211697, 107214729; prostaglandin-H2 D-isomerase / glutathione transferase: HPGDS; glutathione S-transferase kappa 1: GSTK1.
Benzo[a]pyrene => Benzo[a]pyrene-4,5-oxide + Benzo[a]pyrene-9,10-oxide + Benzo[a]pyrene-7,8-oxide. Benzo[a]pyrene + NADPH + Oxygen + H+ <=> Benzo[a]pyrene-7,8-oxide + NADP+ + H2O (R07080, EC 1.14.14.1). Catalysed by cytochrome P450 family 1 subfamily B1: 107202509.
Benzo[a]pyrene => Benzo[a]pyrene-4,5-oxide + Benzo[a]pyrene-9,10-oxide + Benzo[a]pyrene-7,8-oxide. Benzo[a]pyrene + NADPH + Oxygen + H+ <=> Benzo[a]pyrene-4,5-oxide + NADP+ + H2O (R07081, EC 1.14.14.1). Catalysed by cytochrome P450 family 1 subfamily B1: 107202509.
2,2-Dichloroacetaldehyde => S-(2,2-Dichloro-1-hydroxy)ethyl glutathione. 2,2-Dichloroacetaldehyde + Glutathione <=> S-(2,2-Dichloro-1-hydroxy)ethyl glutathione (R07091, EC 2.5.1.18). Catalysed by glutathione S-transferase: 107202308, 107202444, 107202465, MGST1, 107206725, MGST3, 107211696, 107211697, 107214729; prostaglandin-H2 D-isomerase / glutathione transferase: HPGDS; glutathione S-transferase kappa 1: GSTK1.
1,1-Dichloroethylene epoxide => 2-(S-Glutathionyl)acetyl chloride. 1,1-Dichloroethylene epoxide + Glutathione <=> 2-(S-Glutathionyl)acetyl chloride + Hydrochloric acid (R07092, EC 2.5.1.18). Catalysed by glutathione S-transferase: 107202308, 107202444, 107202465, MGST1, 107206725, MGST3, 107211696, 107211697, 107214729; prostaglandin-H2 D-isomerase / glutathione transferase: HPGDS; glutathione S-transferase kappa 1: GSTK1.
2-(S-Glutathionyl)acetyl chloride => 2-(S-Glutathionyl)acetyl glutathione. 2-(S-Glutathionyl)acetyl chloride + Glutathione <=> 2-(S-Glutathionyl)acetyl glutathione + Hydrochloric acid (R07094, EC 2.5.1.18). Catalysed by glutathione S-transferase: 107202308, 107202444, 107202465, MGST1, 107206725, MGST3, 107211696, 107211697, 107214729; prostaglandin-H2 D-isomerase / glutathione transferase: HPGDS; glutathione S-transferase kappa 1: GSTK1.
Chloroacetyl chloride => S-(2-Chloroacetyl)glutathione. Chloroacetyl chloride + Glutathione <=> S-(2-Chloroacetyl)glutathione + Hydrochloric acid (R07093, EC 2.5.1.18). Catalysed by glutathione S-transferase: 107202308, 107202444, 107202465, MGST1, 107206725, MGST3, 107211696, 107211697, 107214729; prostaglandin-H2 D-isomerase / glutathione transferase: HPGDS; glutathione S-transferase kappa 1: GSTK1.
Chloral hydrate => Trichloroacetate. Chloral hydrate + NAD+ <=> Trichloroacetate + NADH + H+ (R07104, EC 1.2.1.5). Catalysed by aldehyde dehydrogenase (NAD(P)+): 107205327, 107205328.
Chloral hydrate => Trichloroethanol. Chloral hydrate + NADH + H+ <=> Trichloroethanol + NAD+ + H2O (R07105, EC 1.1.1.1). Catalysed by S-(hydroxymethyl)glutathione dehydrogenase / alcohol dehydrogenase: 107202992; alcohol dehydrogenase 1/7: 107202990, 107202991.
Trichloroethanol <=> Trichloroethanol glucuronide. Trichloroethanol + UDP-glucuronate <=> Trichloroethanol glucuronide + UDP (R07106, EC 2.4.1.17). Catalysed by glucuronosyltransferase: 107203168, 107207265.
Trichloroethene => S-(1,2-Dichlorovinyl)glutathione. Trichloroethene + Glutathione <=> S-(1,2-Dichlorovinyl)glutathione + Hydrochloric acid (R07100, EC 2.5.1.18). Catalysed by glutathione S-transferase: 107202308, 107202444, 107202465, MGST1, 107206725, MGST3, 107211696, 107211697, 107214729; prostaglandin-H2 D-isomerase / glutathione transferase: HPGDS; glutathione S-transferase kappa 1: GSTK1.
2-Bromoacetaldehyde => S-(Formylmethyl)glutathione. 2-Bromoacetaldehyde + Glutathione <=> S-(Formylmethyl)glutathione + Hydrobromic acid (R07116, EC 2.5.1.18). Catalysed by glutathione S-transferase: 107202308, 107202444, 107202465, MGST1, 107206725, MGST3, 107211696, 107211697, 107214729; prostaglandin-H2 D-isomerase / glutathione transferase: HPGDS; glutathione S-transferase kappa 1: GSTK1.
1,2-Dibromoethane => Glutathione episulfonium ion. 1,2-Dibromoethane + Glutathione + H+ <=> Glutathione episulfonium ion + 2 Hydrobromic acid (R07113, EC 2.5.1.18). Catalysed by glutathione S-transferase: 107202308, 107202444, 107202465, MGST1, 107206725, MGST3, 107211696, 107211697, 107214729; prostaglandin-H2 D-isomerase / glutathione transferase: HPGDS; glutathione S-transferase kappa 1: GSTK1.
Aflatoxin B1-exo-8,9-epoxide => Aflatoxin B1exo-8,9-epoxide-GSH. Aflatoxin B1-exo-8,9-epoxide + Glutathione <=> Aflatoxin B1exo-8,9-epoxide-GSH (R09409, EC 2.5.1.18). Catalysed by glutathione S-transferase: 107202308, 107202444, 107202465, MGST1, 107206725, MGST3, 107211696, 107211697, 107214729; prostaglandin-H2 D-isomerase / glutathione transferase: HPGDS; glutathione S-transferase kappa 1: GSTK1.
Aflatoxin B1-exo-8,9-epoxide => Aflatoxin B1 diol. Aflatoxin B1-exo-8,9-epoxide + H2O <=> Aflatoxin B1 diol (R09410, EC 3.3.2.9). Catalysed by microsomal epoxide hydrolase: 107201686, EPHX1.
Aflatoxin B1 dialdehyde <=> 1,2,3,4-Tetrahydro-alpha,7-dihydroxy-beta-(hydroxymethyl)-9-methoxy-3,4-dioxocyclopenta[c][1]benzopyran-6-propanal (R09412). Catalysed by aflatoxin B1 aldehyde reductase: AKR7A2 (107213789).
1,2,3,4-Tetrahydro-alpha,7-dihydroxy-beta-(hydroxymethyl)-9-methoxy-3,4-dioxocyclopenta[c][1]benzopyran-6-propanal <=> 6-[2,3-Dihydroxy-1-(hydroxymethyl)propyl]-1,2-dihydro-7-hydroxy-9-methoxy-cyclopenta[c][1]benzopyran-3,4-dione (R09414). Catalysed by aflatoxin B1 aldehyde reductase: AKR7A2.
Aflatoxin B1 dialdehyde <=> alpha-(1,2-Dihydroxyethyl)-1,2,3,4-tetrahydro-7-hydroxy-9-methoxy-3,4-dioxocyclopenta[c][1]benzopyran-6-acetaldehyde (R09413). Catalysed by aflatoxin B1 aldehyde reductase: AKR7A2.
alpha-(1,2-Dihydroxyethyl)-1,2,3,4-tetrahydro-7-hydroxy-9-methoxy-3,4-dioxocyclopenta[c][1]benzopyran-6-acetaldehyde <=> 6-[2,3-Dihydroxy-1-(hydroxymethyl)propyl]-1,2-dihydro-7-hydroxy-9-methoxy-cyclopenta[c][1]benzopyran-3,4-dione (R09415). Catalysed by aflatoxin B1 aldehyde reductase: AKR7A2.
7,12-Dimethylbenz[a]anthracene => 1a,11b-Dihydro-4,9-dimethylbenz[a]anthra[3,4-b]oxirene. 7,12-Dimethylbenz[a]anthracene + Oxygen + NADPH + H+ <=> 1a,11b-Dihydro-4,9-dimethylbenz[a]anthra[3,4-b]oxirene + H2O + NADP+ (R09416, EC 1.14.14.1). Catalysed by cytochrome P450 family 1 subfamily B1: 107202509.
1a,11b-Dihydro-4,9-dimethylbenz[a]anthra[3,4-b]oxirene => trans-3,4-Dihydro-3,4-dihydroxy-7,12-dimethylbenz[a]anthracene. 1a,11b-Dihydro-4,9-dimethylbenz[a]anthra[3,4-b]oxirene + H2O <=> trans-3,4-Dihydro-3,4-dihydroxy-7,12-dimethylbenz[a]anthracene (R09417, EC 3.3.2.9). Catalysed by microsomal epoxide hydrolase: 107201686, EPHX1.
trans-3,4-Dihydro-3,4-dihydroxy-7,12-dimethylbenz[a]anthracene => (1aalpha,2beta,3alpha,11calpha)-1a,2,3,11c-Tetrahydro-6,11-dimethylbenzo[6,7]phenanthro[3,4-b]oxirene-2,3-diol. trans-3,4-Dihydro-3,4-dihydroxy-7,12-dimethylbenz[a]anthracene + Oxygen + NADPH + H+ <=> (1aalpha,2beta,3alpha,11calpha)-1a,2,3,11c-Tetrahydro-6,11-dimethylbenzo[6,7]phenanthro[3,4-b]oxirene-2,3-diol + H2O + NADP+ (R09418, EC 1.14.14.1). Catalysed by cytochrome P450 family 1 subfamily B1: 107202509.
4-(N-Nitrosomethylamino)-1-(3-pyridyl)-1-butanone => 4-(Methylnitrosamino)-1-(3-pyridyl)-1-butanol. 4-(N-Nitrosomethylamino)-1-(3-pyridyl)-1-butanone + NADPH + H+ <=> 4-(Methylnitrosamino)-1-(3-pyridyl)-1-butanol + NADP+ (R09420, EC 1.1.1.146, 1.1.1.184). Catalysed by carbonyl reductase 1: 107211649; corticosteroid 11-beta-dehydrogenase isozyme 1: 107214842, 107214843, HSD11B1L (107215575).
Links 4-(Methylnitrosamino)-1-(3-pyridyl)-1-butanol and 4-(Methylnitrosamino)-1-(3-pyridyl)-1-butanol glucuronide. 4-(Methylnitrosamino)-1-(3-pyridyl)-1-butanol + UDP-glucuronate <=> 4-(Methylnitrosamino)-1-(3-pyridyl)-1-butanol glucuronide + UDP (R09426, EC 2.4.1.17). Catalysed by glucuronosyltransferase: 107203168, 107207265.
Links 4-(Methylnitrosamino)-1-(3-pyridyl)-1-butanol and NNAL-N-glucuronide. 4-(Methylnitrosamino)-1-(3-pyridyl)-1-butanol + UDP-glucuronate <=> NNAL-N-glucuronide + UDP (R09427, EC 2.4.1.17). Catalysed by glucuronosyltransferase: 107203168, 107207265.
7,12-Dimethylbenz[a]anthracene => 7,12-Dimethylbenz[a]anthracene 5,6-oxide. 7,12-Dimethylbenz[a]anthracene + Oxygen + NADPH + H+ <=> 7,12-Dimethylbenz[a]anthracene 5,6-oxide + H2O + NADP+ (R09442, EC 1.14.14.1). Catalysed by cytochrome P450 family 1 subfamily B1: 107202509.
7,12-Dimethylbenz[a]anthracene 5,6-oxide => trans-5,6-Dihydro-5,6-dihydroxy-7,12-dimethylbenz[a]anthracene. 7,12-Dimethylbenz[a]anthracene 5,6-oxide + H2O <=> trans-5,6-Dihydro-5,6-dihydroxy-7,12-dimethylbenz[a]anthracene (R09443, EC 3.3.2.9). Catalysed by microsomal epoxide hydrolase: 107201686, EPHX1.

[Compounds on the reference map, across all species]
Nicotine; Naphthalene; 1,4-Naphthoquinone; Naphthalene-1,2-diol; 1,2-Dihydronaphthalene-1,2-diol; Chloroacetic acid; Trichloroethene; Aflatoxin B1; Chloral hydrate; Trichloroethanol; Benzo[a]pyrene; Bromobenzene; 1,2-Dibromoethane; TCE epoxide; Dichloroacetate; Trichloroacetate; Aflatoxin B1exo-8,9-epoxide-GSH; 2-Naphthol; 1-Naphthol; 1,1-Dichloroethylene; 1-Nitronaphthalene; 4-Bromophenol; 9-Hydroxybenzo[a]pyrene; 1,2-Naphthoquinone; 1,2-Dihydroxy-3,4-epoxy-1,2,3,4-tetrahydronaphthalene; 1,4-Dihydroxynaphthalene; (1R,2S)-Naphthalene 1,2-oxide; (1S,2R)-Naphthalene 1,2-oxide; 1-Nitrosonaphthalene; N-Hydroxy-1-aminonaphthalene; 1-Naphthylamine; (1R)-Hydroxy-(2R)-glutathionyl-1,2-dihydronaphthalene; (1S)-Hydroxy-(2S)-glutathionyl-1,2-dihydronaphthalene; (1R)-Glutathionyl-(2R)-hydroxy-1,2-dihydronaphthalene; (1R)-Hydroxy-(2R)-N-acetyl-L-cysteinyl-1,2-dihydronaphthalene; (1R)-N-Acetyl-L-cysteinyl-(2R)-hydroxy-1,2-dihydronaphthalene; (1S)-Hydroxy-(2S)-N-acetyl-L-cysteinyl-1,2-dihydronaphthalene; (1R,2R)-3-[(1,2-Dihydro-2-hydroxy-1-naphthalenyl)thio]-2-oxopropanoic acid; 1-Nitronaphthalene-5,6-oxide; 1-Nitro-5,6-dihydroxy-dihydronaphthalene; 1-Nitronaphthalene-7,8-oxide; 1-Nitro-7-hydroxy-8-glutathionyl-7,8-dihydronaphthalene; 1-Nitro-7-glutathionyl-8-hydroxy-7,8-dihydronaphthalene; 1-Nitro-5-hydroxy-6-glutathionyl-5,6-dihydronaphthalene; 1-Nitro-5-glutathionyl-6-hydroxy-5,6-dihydronaphthalene; Bromobenzene-3,4-oxide; Bromobenzene-2,3-oxide; 2-Bromophenol; Bromobenzene-2,3-dihydrodiol; 4-Bromocatechol; Bromobenzene-3,4-dihydrodiol; 4-Bromophenol-2,3-epoxide; 4-Bromo-3,5-cyclohexadiene-1,2-dione; 3,4-Dihydro-3-hydroxy-4-S-glutathionyl bromobenzene; 2,3-Dihydro-2-S-glutathionyl-3-hydroxy bromobenzene; Benzo[a]pyrene-9,10-oxide; Benzo[a]pyrene-7,8-oxide; Benzo[a]pyrene-4,5-oxide; Benzo[a]pyrene-7,8-dihydrodiol; Benzo[a]pyrene-7,8-dihydrodiol-9,10-oxide; 9-Hydroxybenzo[a]pyrene-4,5-oxide; 4,5-Dihydro-4-hydroxy-5-S-glutathionyl-benzo[a]pyrene; 7,8-Dihydro-7-hydroxy-8-S-glutathionyl-benzo[a]pyrene; 1,1-Dichloroethylene epoxide; 2,2-Dichloroacetaldehyde; Chloroacetyl chloride; 2,2-Dichloro-1,1-ethanediol; S-(2,2-Dichloro-1-hydroxy)ethyl glutathione; 2-S-Glutathionyl acetate; 2-(S-Glutathionyl)acetyl glutathione; S-(2-Chloroacetyl)glutathione; 2-(S-Glutathionyl)acetyl chloride; Chloral; Dichloroacetyl chloride; S-(1,2-Dichlorovinyl)glutathione; Trichloroethanol glucuronide; 2-Bromoacetaldehyde; S-(Formylmethyl)glutathione; Thiodiacetic acid; Thiodiacetic acid sulfoxide; Glutathione episulfonium ion; S-(2-Hydroxyethyl)glutathione; S-(2-Hydroxyethyl)-N-acetyl-L-cysteine; S-[2-(N7-Guanyl)ethyl]-N-acetyl-L-cysteine; 4-(N-Nitrosomethylamino)-1-(3-pyridyl)-1-butanone; Aflatoxin M1; 7,12-Dimethylbenz[a]anthracene; 1a,11b-Dihydro-4,9-dimethylbenz[a]anthra[3,4-b]oxirene; trans-3,4-Dihydro-3,4-dihydroxy-7,12-dimethylbenz[a]anthracene; (1aalpha,2beta,3alpha,11calpha)-1a,2,3,11c-Tetrahydro-6,11-dimethylbenzo[6,7]phenanthro[3,4-b]oxirene-2,3-diol; 7-Hydroxymethyl-12-methylbenz[a]anthracene; 7-Hydroxymethyl-12-methylbenz[a]anthracene sulfate; 4-[(Hydroxymethyl)nitrosoamino]-1-(3-pyridinyl)-1-butanone; 4-(Nitrosoamino)-1-(3-pyridinyl)-1-butanone; 4-Hydroxy-1-(3-pyridinyl)-1-butanone; 4-Hydroxy-4-(methylnitrosoamino)-1-(3-pyridinyl)-1-butanone; 4-Oxo-1-(3-pyridyl)-1-butanone; N-Nitrosomethanamine; 3-Succinoylpyridine; 4-(Methylnitrosamino)-1-(3-pyridyl)-1-butanol; 1-(Methylnitrosoamino)-4-(3-pyridinyl)-1,4-butanediol; 5-(3-Pyridyl)-2-hydroxytetrahydrofuran; gamma-Hydroxy-3-pyridinebutanoate; alpha-[3-[(Hydroxymethyl)nitrosoamino]propyl]-3-pyridinemethanol; alpha-[3-(Nitrosoamino)propyl]-3-pyridinemethanol; 1-(3-Pyridinyl)-1,4-butanediol; Aflatoxin Q1; Aflatoxin B1-exo-8,9-epoxide; Aflatoxin B1 diol; Aflatoxin B1 dialdehyde; 6-[2,3-Dihydroxy-1-(hydroxymethyl)propyl]-1,2-dihydro-7-hydroxy-9-methoxy-cyclopenta[c][1]benzopyran-3,4-dione; 1,2,3,4-Tetrahydro-alpha,7-dihydroxy-beta-(hydroxymethyl)-9-methoxy-3,4-dioxocyclopenta[c][1]benzopyran-6-propanal; alpha-(1,2-Dihydroxyethyl)-1,2,3,4-tetrahydro-7-hydroxy-9-methoxy-3,4-dioxocyclopenta[c][1]benzopyran-6-acetaldehyde; Aflatoxin-M1-8,9-epoxide; Aflatoxin B1-endo-8,9-epoxide; 4-(Methylnitrosamino)-1-(1-oxido-3-pyridinyl)-1-butanone; 4-(Methylnitrosamino)-1-(3-pyridyl-N-oxide)-1-butanol; 7,12-Dimethylbenz[a]anthracene 5,6-oxide; 4-(Methylnitrosamino)-1-(3-pyridyl)-1-butanol glucuronide; NNAL-N-glucuronide; trans-5,6-Dihydro-5,6-dihydroxy-7,12-dimethylbenz[a]anthracene
